Lysine metabolism in Planococcus massiliensis DSM 28915
Subsystem of AGORA2 Planococcus massiliensis DSM 28915, a genome-scale metabolic model of Planococcus massiliensis DSM 28915, version 2.01. It holds 9 reactions and 8 genes.
Reactions are grouped by the subsystem they have in other AGORA2 strains.

reaction | equation | compartment | EC | gene rule | PMID
ACEDIPIT: Acetyl-L,L-diaminopimelate aminotransferase | 2-Oxoglutarate + N6-Acetyl-LL-2,6-diaminoheptanedioate ⇌ N Acetyl L 2 amino 6 oxopimelate + L-glutamate | cytoplasm | 2.6.1.- | BN1080_RS04310 | -
DAPDA: N-acetyl-L,L-diaminopimelate deacetylase | H2O + N6-Acetyl-LL-2,6-diaminoheptanedioate ⇌ LL-2,6-Diaminoheptanedioate + Acetate | cytoplasm | 3.5.1.47 | BN1080_RS06025 | -
DAPE: diaminopimelate epimerase | LL-2,6-Diaminoheptanedioate ⇌ meso-2,6-Diaminoheptanedioate | cytoplasm | 5.1.1.7 | BN1080_RS07860 | -
DAPDC: diaminopimelate decarboxylase | meso-2,6-Diaminoheptanedioate + H+ → CO2 + L-lysine | cytoplasm | 4.1.1.20 | BN1080_RS07230 | -
DHDPS: dihydrodipicolinate synthase | L-Aspartate 4-semialdehyde + Pyruvate → 2,3-Dihydrodipicolinate + 2 H2O + H+ | cytoplasm | 4.3.3.7 | BN1080_RS02295 | -
DHDPRy: dihydrodipicolinate reductase (NADPH) | 2,3-Dihydrodipicolinate + H+ + NADPH → NADP+ + 2,3,4,5-Tetrahydrodipicolinate | cytoplasm | 1.3.1.26 | BN1080_RS07495 | -
THDPOR: 2,3,4,5-Tetrahydrodipicolinate:NAD+ oxidoreductase | NAD+ + 2,3,4,5-Tetrahydrodipicolinate ⇌ 2,3-Dihydrodipicolinate + H+ + NADH | cytoplasm | - | BN1080_RS07495 | -
L2A6ODs: L-2-Amino-6-oxopimelate conversion to 2,3,4,5-Tetrahydrodipicolinate (spontaneous) | L-2-Amino-6-oxopimelate → H2O + H+ + 2,3,4,5-Tetrahydrodipicolinate | cytoplasm | - | - | -
SDPDS: succinyl-diaminopimelate desuccinylase | H2O + N-Succinyl-LL-2,6-diaminoheptanedioate → LL-2,6-Diaminoheptanedioate + Succinate | cytoplasm | 3.5.1.18 | BN1080_RS03695 or BN1080_RS13475 | -

Genes: BN1080_RS04310, BN1080_RS06025, BN1080_RS07230, BN1080_RS07860, BN1080_RS07495, BN1080_RS02295, BN1080_RS03695, BN1080_RS13475